Glycolysis / Gluconeogenesis - Corynebacterium matruchotii
KEGG pathway cmat00010
Organism: Corynebacterium matruchotii (Prokaryotes > Bacteria > Actinomycetota > Corynebacterium)
Derived from the reference map by orthology, which does not show that the pathway is active here.
Only part of this genome's gene assignments is listed here.
Class: Metabolism > Carbohydrate metabolism

[Glycolysis (Embden-Meyerhof pathway), glucose => pyruvate (module M00001, complete in this genome)]
Step 1: alpha-D-Glucose => alpha-D-Glucose 6-phosphate. ATP + alpha-D-Glucose <=> ADP + alpha-D-Glucose 6-phosphate (R01786, EC 2.7.1.2). Catalysed by glucokinase: HBA49_02475. Alternatively: Polyphosphate + alpha-D-Glucose <=> Polyphosphate + alpha-D-Glucose 6-phosphate (R02189, EC 2.7.1.63). Catalysed by polyphosphate glucokinase: HBA49_01165.
Step 2: alpha-D-Glucose 6-phosphate <=> D-Fructose 6-phosphate (R13199, EC 5.3.1.9). Catalysed by glucose-6-phosphate isomerase: pgi (HBA49_10660).
Step 3: D-Fructose 6-phosphate => D-Fructose 1,6-bisphosphate. ATP + D-Fructose 6-phosphate <=> ADP + D-Fructose 1,6-bisphosphate (R00756, EC 2.7.1.11). Catalysed by ATP-dependent phosphofructokinase / diphosphate-dependent phosphofructokinase: HBA49_12310.
Step 4: D-Fructose 1,6-bisphosphate <=> Glycerone phosphate + D-Glyceraldehyde 3-phosphate (R01068, EC 4.1.2.13). Catalysed by fructose-bisphosphate aldolase, class II: fbaA (HBA49_05235).
Step 5: Glycerone phosphate <=> D-Glyceraldehyde 3-phosphate. D-Glyceraldehyde 3-phosphate <=> Glycerone phosphate (R01015, EC 5.3.1.1). Catalysed by triosephosphate isomerase (TIM): HBA49_00645.
Step 6: D-Glyceraldehyde 3-phosphate <=> 3-Phospho-D-glyceroyl phosphate. D-Glyceraldehyde 3-phosphate + Orthophosphate + NAD+ <=> 3-Phospho-D-glyceroyl phosphate + NADH + H+ (R01061, EC 1.2.1.12). Catalysed by glyceraldehyde 3-phosphate dehydrogenase (phosphorylating): gap (HBA49_00655), HBA49_10965.
Step 7: 3-Phospho-D-glyceroyl phosphate <=> 3-Phospho-D-glycerate. ATP + 3-Phospho-D-glycerate <=> ADP + 3-Phospho-D-glyceroyl phosphate (R01512, EC 2.7.2.3). Catalysed by phosphoglycerate kinase: HBA49_00650.
Step 8: 3-Phospho-D-glycerate <=> 2-Phospho-D-glycerate. 2-Phospho-D-glycerate <=> 3-Phospho-D-glycerate (R01518, EC 5.4.2.11). Catalysed by 2,3-bisphosphoglycerate-dependent phosphoglycerate mutase: HBA49_08315.
Step 9: 2-Phospho-D-glycerate <=> Phosphoenolpyruvate. 2-Phospho-D-glycerate <=> Phosphoenolpyruvate + H2O (R00658, EC 4.2.1.11). Catalysed by enolase 1/2/3: eno (HBA49_11105).
Step 10: Phosphoenolpyruvate => Pyruvate. ATP + Pyruvate <=> ADP + Phosphoenolpyruvate (R00200, EC 2.7.1.40). Catalysed by pyruvate kinase: pyk (HBA49_02080).

[Gluconeogenesis, oxaloacetate => fructose-6P (module M00003, complete in this genome)]
Step 1: Oxaloacetate => Phosphoenolpyruvate. GTP + Oxaloacetate <=> GDP + Phosphoenolpyruvate + CO2 (R00431, EC 4.1.1.32). Catalysed by phosphoenolpyruvate carboxykinase (GTP): HBA49_05880. Alternatively: ITP + Oxaloacetate <=> IDP + Phosphoenolpyruvate + CO2 (R00726, EC 4.1.1.32). Catalysed by phosphoenolpyruvate carboxykinase (GTP): HBA49_05880.
Step 2: Phosphoenolpyruvate <=> 2-Phospho-D-glycerate. Reaction R00658 (eno), as in step 9 of module M00001.
Step 3: 2-Phospho-D-glycerate <=> 3-Phospho-D-glycerate. Reaction R01518 (HBA49_08315), as in step 8 of module M00001.
Step 4: 3-Phospho-D-glycerate <=> 3-Phospho-D-glyceroyl phosphate. Reaction R01512 (HBA49_00650), as in step 7 of module M00001.
Step 5: 3-Phospho-D-glyceroyl phosphate <=> D-Glyceraldehyde 3-phosphate. Reaction R01061 (gap, HBA49_10965), as in step 6 of module M00001.
Step 6: D-Glyceraldehyde 3-phosphate <=> Glycerone phosphate. Reaction R01015 (HBA49_00645), as in step 5 of module M00001.
Step 7: Glycerone phosphate + D-Glyceraldehyde 3-phosphate <=> D-Fructose 1,6-bisphosphate. Reaction R01068 (fbaA), as in step 4 of module M00001.
Step 8: D-Fructose 1,6-bisphosphate => D-Fructose 6-phosphate. D-Fructose 1,6-bisphosphate + H2O <=> D-Fructose 6-phosphate + Orthophosphate (R00762, EC 3.1.3.11). Catalysed by fructose-1,6-bisphosphatase II: glpX (HBA49_11215).

[Pyruvate oxidation, pyruvate => acetyl-CoA (module M00307, complete in this genome)]
Step 1: Pyruvate + Thiamin diphosphate => 2-(alpha-Hydroxyethyl)thiamine diphosphate. Pyruvate + Thiamin diphosphate <=> 2-(alpha-Hydroxyethyl)thiamine diphosphate + CO2 (R00014, EC 1.2.4.1). Catalysed by pyruvate dehydrogenase E1 component: aceE (HBA49_02795).
Step 2: 2-(alpha-Hydroxyethyl)thiamine diphosphate + Enzyme N6-(lipoyl)lysine <=> [Dihydrolipoyllysine-residue acetyltransferase] S-acetyldihydrolipoyllysine + Thiamin diphosphate (R03270, EC 1.2.4.1). Catalysed by pyruvate dehydrogenase E1 component: aceE.
Step 3: [Dihydrolipoyllysine-residue acetyltransferase] S-acetyldihydrolipoyllysine <=> Acetyl-CoA + Enzyme N6-(dihydrolipoyl)lysine. Acetyl-CoA + Enzyme N6-(dihydrolipoyl)lysine <=> CoA + [Dihydrolipoyllysine-residue acetyltransferase] S-acetyldihydrolipoyllysine (R02569, EC 2.3.1.12). Catalysed by pyruvate dehydrogenase E2 component (dihydrolipoyllysine-residue acetyltransferase): sucB (HBA49_02570).
  Alternative to steps 1-3: Pyruvate => Acetyl-CoA. Pyruvate + CoA + NAD+ <=> Acetyl-CoA + CO2 + NADH + H+ (R00209, EC 1.2.1.104). Catalysed by pyruvate dehydrogenase E1 component: aceE; dihydrolipoyl dehydrogenase: lpdA (HBA49_08230); pyruvate dehydrogenase E2 component (dihydrolipoyllysine-residue acetyltransferase): sucB.
Step 4: Enzyme N6-(dihydrolipoyl)lysine <=> Enzyme N6-(lipoyl)lysine. Enzyme N6-(dihydrolipoyl)lysine + NAD+ <=> Enzyme N6-(lipoyl)lysine + NADH + H+ (R07618, EC 1.8.1.4). Catalysed by dihydrolipoyl dehydrogenase: lpdA.

[Further reactions]
  beta-D-Glucose => beta-D-Glucose 6-phosphate. ATP + beta-D-Glucose <=> ADP + beta-D-Glucose 6-phosphate (R01600, EC 2.7.1.2). Catalysed by glucokinase: HBA49_02475.
  beta-D-Glucose => beta-D-Glucose 6-phosphate. Polyphosphate + beta-D-Glucose <=> Polyphosphate + beta-D-Glucose 6-phosphate (R02187, EC 2.7.1.63). Catalysed by polyphosphate glucokinase: HBA49_01165.
  alpha-D-Glucose 6-phosphate <=> beta-D-Glucose 6-phosphate (R02739, EC 5.1.3.15, 5.3.1.9). Catalysed by glucose-6-phosphate 1-epimerase: HBA49_06755; glucose-6-phosphate isomerase: pgi.
  alpha-D-Glucose 6-phosphate <=> beta-D-Fructose 6-phosphate (R02740, EC 5.3.1.9). Catalysed by glucose-6-phosphate isomerase: pgi.
  D-Fructose 6-phosphate <=> D-Fructose 1,6-bisphosphate. Diphosphate + D-Fructose 6-phosphate <=> Orthophosphate + D-Fructose 1,6-bisphosphate (R00764, EC 2.7.1.90). Catalysed by ATP-dependent phosphofructokinase / diphosphate-dependent phosphofructokinase: HBA49_12310.
  D-Glucose 1-phosphate <=> alpha-D-Glucose 6-phosphate (R00959, EC 5.4.2.2). Catalysed by phosphoglucomutase: HBA49_04175.
  Salicin 6-phosphate => beta-D-Glucose 6-phosphate. Salicin 6-phosphate + H2O <=> Salicyl alcohol + beta-D-Glucose 6-phosphate (R05134, EC 3.2.1.86). Catalysed by 6-phospho-beta-glucosidase: HBA49_06870.
  Arbutin 6-phosphate => beta-D-Glucose 6-phosphate. Arbutin 6-phosphate + H2O <=> Hydroquinone + beta-D-Glucose 6-phosphate (R05133, EC 3.2.1.86). Catalysed by 6-phospho-beta-glucosidase: HBA49_06870.

[Modules complete in this genome]
  Glycolysis, core module involving three-carbon compounds (M00002)
  Gluconeogenesis, oxaloacetate => fructose-6P (M00003)
  Glycolysis (Embden-Meyerhof pathway), glucose => pyruvate (M00001)
  Pyruvate oxidation, pyruvate => acetyl-CoA (M00307)
